Pathway: Carbon fixation in photosynthetic organisms - Niveibacterium terrae
KEGG pathway ntb00710
Organism: Niveibacterium terrae (Prokaryotes > Bacteria > Betaproteobacteria > Niveibacterium)
Derived from the reference map by orthology, which does not show that the pathway is active here.
Only part of this genome's gene assignments is listed here.
Class: Metabolism > Energy metabolism

[Reductive pentose phosphate cycle (Calvin cycle) (module M00165, partly present)]
(1) CO2 + D-Ribulose 1,5-bisphosphate => 3-Phospho-D-glycerate. Reaction R00024.
(2) 3-Phospho-D-glycerate => 3-Phospho-D-glyceroyl phosphate. Reaction R01512.
(3) 3-Phospho-D-glyceroyl phosphate => D-Glyceraldehyde 3-phosphate. D-Glyceraldehyde 3-phosphate + Orthophosphate + NAD+ <=> 3-Phospho-D-glyceroyl phosphate + NADH + H+ (R01061, EC 1.2.1.12). Catalysed by glyceraldehyde 3-phosphate dehydrogenase (phosphorylating): gap (ACHFB9_05380).
(4) D-Glyceraldehyde 3-phosphate <=> Glycerone phosphate (R01015, EC 5.3.1.1). Catalysed by triosephosphate isomerase (TIM): tpiA (ACHFB9_10175).
(5) D-Glyceraldehyde 3-phosphate + Glycerone phosphate => D-Fructose 1,6-bisphosphate. D-Fructose 1,6-bisphosphate <=> Glycerone phosphate + D-Glyceraldehyde 3-phosphate (R01068, EC 4.1.2.13). Catalysed by fructose-bisphosphate aldolase, class II: fbaA (ACHFB9_05365).
(6) D-Fructose 1,6-bisphosphate => D-Fructose 6-phosphate. D-Fructose 1,6-bisphosphate + H2O <=> D-Fructose 6-phosphate + Orthophosphate (R00762, EC 3.1.3.11). Catalysed by fructose-1,6-bisphosphatase II: glpX (ACHFB9_15555), glpX (ACHFB9_15560).
(7) D-Fructose 6-phosphate + D-Glyceraldehyde 3-phosphate <=> D-Erythrose 4-phosphate + D-Xylulose 5-phosphate (R01067, EC 2.2.1.1). Catalysed by transketolase: tkt (ACHFB9_05385), tkt (ACHFB9_06435).
(8) D-Erythrose 4-phosphate + Glycerone phosphate => Sedoheptulose 1,7-bisphosphate. Sedoheptulose 1,7-bisphosphate <=> Glycerone phosphate + D-Erythrose 4-phosphate (R01829, EC 4.1.2.13). Catalysed by fructose-bisphosphate aldolase, class II: fbaA.
(9) From the product of step 7: D-Erythrose 4-phosphate + D-Fructose 6-phosphate => Sedoheptulose 7-phosphate + D-Glyceraldehyde 3-phosphate. Sedoheptulose 7-phosphate + D-Glyceraldehyde 3-phosphate <=> D-Erythrose 4-phosphate + D-Fructose 6-phosphate (R08575, EC 2.2.1.2). Catalysed by transaldolase: tal (ACHFB9_06440).
(10) From the product of step 8: Sedoheptulose 1,7-bisphosphate => Sedoheptulose 7-phosphate. Reaction R01845.
(11) Sedoheptulose 7-phosphate + D-Glyceraldehyde 3-phosphate <=> D-Ribose 5-phosphate + D-Xylulose 5-phosphate (R01641, EC 2.2.1.1). Catalysed by transketolase: tkt.
(12) D-Ribose 5-phosphate <=> D-Ribulose 5-phosphate (R01056, EC 5.3.1.6). Catalysed by ribose 5-phosphate isomerase A: rpiA (ACHFB9_12075).
(13) From the product of step 11: D-Xylulose 5-phosphate => D-Ribulose 5-phosphate. D-Ribulose 5-phosphate <=> D-Xylulose 5-phosphate (R01529, EC 5.1.3.1). Catalysed by ribulose-phosphate 3-epimerase: rpe (ACHFB9_14675).
(14) D-Ribulose 5-phosphate => D-Ribulose 1,5-bisphosphate. Reaction R01523.

[C4-dicarboxylic acid cycle, NADP - malic enzyme type (module M00172, partly present)]
(1) Phosphoenolpyruvate => Oxaloacetate. Orthophosphate + Oxaloacetate <=> H2O + Phosphoenolpyruvate + CO2 (R00345, EC 4.1.1.31). Catalysed by phosphoenolpyruvate carboxylase: ppc (ACHFB9_06320).
(2) Oxaloacetate => (S)-Malate. Reaction R00343.
(3) (S)-Malate <=> Pyruvate + CO2. Reaction R00216.
(4) Pyruvate => Phosphoenolpyruvate. ATP + Pyruvate + Orthophosphate <=> AMP + Phosphoenolpyruvate + Diphosphate (R00206, EC 2.7.9.1). Catalysed by pyruvate, orthophosphate dikinase: ppdK (ACHFB9_04750).

[Modules complete in this genome]
  CAM (Crassulacean acid metabolism), light (M00169)
